Organism: Asparagus officinalis
Source: MapMan bin assignment (PLAZA 5.0)

Genes assigned to this bin (1):
- evm.TU.AsparagusV1_09.849.V1.1

MapMan bin: Solute transport > channels > fluoride anion export channel (FEX)
Identifier: 24.3.16
Parent bin: Solute transport > channels
